cytokinins 9-N-glucoside biosynthesis

Organism: Thellungiella parvula
Source: TparvulaCyc enzyme list, placed on PMN pathways by enzyme name (computationally predicted pathway/genome database)

Identifier: PWY-2901
Pathway class: Cytokinin Biosynthesis; Metabolic Clusters
Evidence in the reference record: experimental
References: PMID 15342621

Summary (from the reference record of this pathway):
Several types of cytokinins conjugation exist which render cytokinins inactive. When plants are subjected to high levels of cytokinin application, high levels of N-glucosides are detected. In contrast to the O-glucosides, the 7-N- and 9-N-glucosides are resistant to glucosidases, and this feature, together with their accimilation in the plant, has led to the suggestion that N-glucosylation is involved in detoxification [PMID 15342621].

Reactions in order:
1. UDP-α-D-glucose + cis-zeatin => H+ + cis-zeatin-9-N-glucoside + UDP (EC 2.4.1; RXN-4734)
   enzyme: cis-zeatin UDP glycosyltransferase, encoded by TP6G37010, TP6G37040, TP5G06760
2. UDP-α-D-glucose + kinetin => H+ + kinetin-9-N-glucoside + UDP (EC 2.4.1; RXN-4732)
   enzyme: kinetin UDP glycosyltransferase, encoded by TP6G37010, TP6G37040, TP5G06760
3. UDP-α-D-glucose + benzyladenine => H+ + benzyladenine-9-N-glucoside + UDP (EC 2.4.1; RXN-4730)
   enzyme: benzyladenine UDP glycosyltransferase, encoded by TP6G37010, TP6G37040, TP5G06760
4. UDP-α-D-glucose + N6-dimethylallyladenine => H+ + isopentenyladenine-9-N-glucoside + UDP (EC 2.4.1; RXN-4728)
   enzyme: isopentenyladenine UDP glycosyltransferase, encoded by TP6G37010, TP6G37040, TP5G06760
5. UDP-α-D-glucose + dihydrozeatin => H+ + dihydrozeatin-9-N-glucoside + UDP (EC 2.4.1; RXN-4725)
   enzyme: dihydrozeatin UDP glycosyltransferase, encoded by TP6G37010, TP6G37040, TP5G06760
6. UDP-α-D-glucose + trans-zeatin => H+ + trans-zeatin-9-N-glucoside + UDP (EC 2.4.1; RXN-4722)
   enzyme: trans-zeatin UDP glycosyltransferase, encoded by TP6G37010, TP6G37040, TP5G06760

Genes (3): TP6G37010, TP6G37040, TP5G06760
